Protein biosynthesis > organelle machinery > plastidial ribosome > large ribosomal subunit proteome > component psRPL3
Elaeis guineensis, MapMan bin assignment (PLAZA 5.0)

Identifier: 17.7.2.1.3
Parent bin: Protein biosynthesis > organelle machinery > plastidial ribosome > large ribosomal subunit proteome

Genes assigned to this bin (1):
- p5.00_sc00004_p0003
